MapMan bin: Protein modification > acetylation > N-terminal acetylase (NatE)
Species: Cenchrus purpureus
Database: MapMan bin assignment (PLAZA 5.0)
Identifier: 18.2.5
Parent bin: Protein modification > acetylation

Genes assigned to this bin (2):
- GWHGAORA032458
- GWHGAORA043913
